Organism: Oceanipulchritudo coccoides. Proteins placed by automatic annotation (unreviewed entries).

Sub-pathway: L-glutamate 5-semialdehyde from L-glutamate
Step 1 of 2: glutamate 5-kinase (EC 2.7.2.11). Genes: proB (G0Q06_07345, A0A6B2M014)
  L-glutamate + ATP = L-glutamyl 5-phosphate + ADP [RHEA:14877]
Step 2 of 2: glutamate-5-semialdehyde dehydrogenase (EC 1.2.1.41). Genes: proA (G0Q06_04420, A0A6B2M0W6)
  L-glutamate 5-semialdehyde + phosphate + NADP(+) = L-glutamyl 5-phosphate + NADPH + H(+) [RHEA:19541]

Sub-pathway: L-proline from L-glutamate 5-semialdehyde
Step 1 of 1: pyrroline-5-carboxylate reductase (EC 1.5.1.2). Genes: proC (G0Q06_06045, A0A6B2M0X2)
  L-proline + NAD(+) = (S)-1-pyrroline-5-carboxylate + NADH + 2 H(+) [RHEA:14105]
  L-proline + NADP(+) = (S)-1-pyrroline-5-carboxylate + NADPH + 2 H(+) [RHEA:14109]

Pathway: L-proline biosynthesis (amino-acid biosynthesis) in Oceanipulchritudo coccoides.
